# Plant-pathogen interaction - Rosa chinensis (China rose)
KEGG pathway rcn04626
Organism: Rosa chinensis (China rose) (Eukaryotes > Plants > Eudicots > Rose family)
The steps and any description are KEGG's general ones. This genome's genes are matched to them by orthology.
Class: Organismal Systems > Environmental adaptation

[Interactions and regulation (reference wiring, genes placed by orthology)]
112166163 [FLS2] binds 112176566 [BAK1] and 112163923 [CNGC] group (112163923 [CNGC], 112165262 [CNGC], 112165538 [CNGC], 112165830 [CNGC], 112166647 [CNGC], 112167227 [CNGC], 112168404 [CNGC], 112170024 [CNGC], 112170079 [CNGC], 112170427 [CNGC], 112171032 [CNGC], 112171341 [CNGC], 112171400 [CNGC], 112171414 [CNGC], 112172594 [CNGC], 112174524 [CNGC], 112174870 [CNGC], 112175924 [CNGC], 112176537 [CNGC], 112176919 [CNGC], 112179039 [CNGC], 112179627 [CNGC], 112179648 [CNGC], 112181969 [CNGC], 112182313 [CNGC], 112182534 [CNGC], 112182654 [CNGC], 112182788 [CNGC], 112182817 [CNGC], 112182837 [CNGC], 112183541 [CNGC], 112183571 [CNGC], 112183579 [CNGC], 112183667 [CNGC], 112183681 [CNGC], 112183691 [CNGC], 112184439 [CNGC], 112186184 [CNGC], 112186651 [CNGC], 112186754 [CNGC], 112187742 [CNGC], 112187902 [CNGC], 112188529 [CNGC], 112189062 [CNGC], 112189621 [CNGC], 112189875 [CNGC], 112189967 [CNGC], 112190158 [CNGC], 112190399 [CNGC], 112192457 [CNGC], 112193308 [CNGC], 112193463 [CNGC], 112194145 [CNGC], 112194777 [CNGC], 112194792 [CNGC], 112194966 [CNGC], 112198457 [CNGC], 112200234 [CNGC], 112200808 [CNGC], 112201578 [CNGC], 112202285 [CNGC], 112202585 [CNGC], 121048775 [CNGC]).
Calcium cation activates 112174657 [CALM] group (112174657 [CALM], 112176221 [CALM], 112176388 [CALM], 112182537 [CALM], 112182538 [CALM], 112187729 [CALM], 112192749 [CALM], 112192750 [CALM], 112195342 [CALM], 112200670 [CALM], 112201173 [CALM], 112164447 [CML], 112168156 [CML], 112168927 [CML], 112172229 [CML], 112173213 [CML], 112173260 [CML], 112173763 [CML], 112175874 [CML], 112176996 [CML], 112178747 [CML], 112178793 [CML], 112178890 [CML], 112179083 [CML], 112185574 [CML], 112187185 [CML], 112187940 [CML], 112189164 [CML], 112189852 [CML], 112190110 [CML], 112191667 [CML], 112191851 [CML], 112192399 [CML], 112193041 [CML], 112193504 [CML], 112196518 [CML], 112197653 [CML], 112198034 [CML], 112198337 [CML], 112202429 [CML], 112203826 [CML], 121049398 [CML]), 112164522 [CPK] group (112164522 [CPK], 112164617 [CPK], 112166481 [CPK], 112166731 [CPK], 112169383 [CPK], 112171869 [CPK], 112172816 [CPK], 112173133 [CPK], 112175325 [CPK], 112176868 [CPK], 112179178 [CPK], 112182111 [CPK], 112184338 [CPK], 112187107 [CPK], 112187505 [CPK], 112190627 [CPK], 112191997 [CPK], 112192479 [CPK], 112192914 [CPK], 112193728 [CPK], 112195294 [CPK], 112201171 [CPK]) and 112176437 [RBOH] group (112176437 [RBOH], 112176471 [RBOH], 112179306 [RBOH], 112180016 [RBOH], 112185595 [RBOH], 112192168 [RBOH], 112196847 [RBOH], 121048790 [RBOH]).
Calcium cation indirectly activates 112176483 [MPK4]/112181742 [MPK4] and 112164963 [MPK3]/112185569 [MPK6].
112164522 [CPK] group activates 112176437 [RBOH] group by phosphorylation.
112174657 [CALM] group activates 112194641 [NOA1].
112176483 [MPK4]/112181742 [MPK4] indirectly activates 112164486 [WRKY33]/112192343 [WRKY33].
112164963 [MPK3]/112185569 [MPK6] indirectly activates 112178891 [WRKY29]/112181808 [WRKY22].
112166163 [FLS2] activates 112177092 [MEKK1].
112177092 [MEKK1] indirectly activates 112176483 [MPK4]/112181742 [MPK4].
112177092 [MEKK1] activates 112189155 [MAP2K1] and 112187179 [MKK4_5]/112189195 [MKK4_5]/112189565 [MKK4_5] by phosphorylation.
112187179 [MKK4_5]/112189195 [MKK4_5]/112189565 [MKK4_5] activates 112164963 [MPK3]/112185569 [MPK6] by phosphorylation.
112189155 [MAP2K1] activates 112176483 [MPK4]/112181742 [MPK4] by phosphorylation.
112189155 [MAP2K1] indirectly activates 112164963 [MPK3]/112185569 [MPK6].
112168396 [RIN4]/112169336 [RIN4] binds 112164710 [RPM1] group (112164710 [RPM1], 112164711 [RPM1], 112166672 [RPM1], 112166674 [RPM1], 112166939 [RPM1], 112169463 [RPM1], 112169506 [RPM1], 112169612 [RPM1], 112171344 [RPM1], 112171661 [RPM1], 112174762 [RPM1], 112175892 [RPM1], 112176062 [RPM1], 112176775 [RPM1], 112176970 [RPM1], 112176981 [RPM1], 112176998 [RPM1], 112176999 [RPM1], 112180139 [RPM1], 112180364 [RPM1], 112180365 [RPM1], 112180450 [RPM1], 112181290 [RPM1], 112184295 [RPM1], 112184307 [RPM1], 112185206 [RPM1], 112185208 [RPM1], 112189130 [RPM1], 112195912 [RPM1], 112196198 [RPM1], 112201464 [RPM1], 112202667 [RPM1], 112203419 [RPM1], 112203422 [RPM1]).
112164710 [RPM1] group indirectly activates the complex of 112172050 [HSP90B] group (112172050 [HSP90B], 112190189 [HSP90B], 112198293 [HSP90B], 112173998 [HSP90A], 112180479 [HSP90A], 112181743 [HSP90A], 112201640 [HSP90A]) + 112182055 [SUGT1] + 112196948 [RAR1].
112168396 [RIN4]/112169336 [RIN4] activates 112173182 [RPS2]/112202281 [RPS2]/112202948 [RPS2] by dissociation.
112173182 [RPS2]/112202281 [RPS2]/112202948 [RPS2] indirectly activates the complex of 112172050 [HSP90B] group + 112182055 [SUGT1] + 112196948 [RAR1].

[Genes]
112164522: calcium-dependent protein kinase 2 [K13412; EC 2.7.11.1]
112164617: calcium-dependent protein kinase 8 isoform X2 [K13412; EC 2.7.11.1]
112166481: LOW QUALITY PROTEIN: calcium-dependent protein kinase 21 [K13412; EC 2.7.11.1]
112166731: calcium-dependent protein kinase 34 [K13412; EC 2.7.11.1]
112169383: calcium-dependent protein kinase 26 [K13412; EC 2.7.11.1]
112171869: calcium-dependent protein kinase 29 [K13412; EC 2.7.11.1]
112172816: calcium-dependent protein kinase 11 [K13412; EC 2.7.11.1]
112173133: CDPK-related kinase 5 [K13412; EC 2.7.11.1]
112175325: calcium and calcium/calmodulin-dependent serine/threonine-protein kinase [K13412; EC 2.7.11.1]
112176868: calcium-dependent protein kinase 10 [K13412; EC 2.7.11.1]
112179178: calcium-dependent protein kinase 1 [K13412; EC 2.7.11.1]
112182111: CDPK-related kinase 3 [K13412; EC 2.7.11.1]
112184338: CDPK-related kinase 4 [K13412; EC 2.7.11.1]
112187107: CDPK-related kinase 5 [K13412; EC 2.7.11.1]
112187505: calcium-dependent protein kinase SK5 [K13412; EC 2.7.11.1]
112190627: calcium-dependent protein kinase 28 [K13412; EC 2.7.11.1]
112191997: calcium-dependent protein kinase 13 [K13412; EC 2.7.11.1]
112192479: calcium-dependent protein kinase 26 [K13412; EC 2.7.11.1]
112192914: calcium-dependent protein kinase 1 [K13412; EC 2.7.11.1]
112193728: calcium-dependent protein kinase 20 [K13412; EC 2.7.11.1]
112195294: calcium-dependent protein kinase 8 [K13412; EC 2.7.11.1]
112201171: calcium-dependent protein kinase 24 [K13412; EC 2.7.11.1]
112176437: respiratory burst oxidase homolog protein C [K13447; EC 1.6.3.-, 1.11.1.-]
112176471: respiratory burst oxidase homolog protein A [K13447; EC 1.6.3.-, 1.11.1.-]
112179306: respiratory burst oxidase homolog protein C isoform X1 [K13447; EC 1.6.3.-, 1.11.1.-]
112180016: respiratory burst oxidase homolog protein A isoform X1 [K13447; EC 1.6.3.-, 1.11.1.-]
112185595: respiratory burst oxidase homolog protein E [K13447; EC 1.6.3.-, 1.11.1.-]
112192168: respiratory burst oxidase homolog protein B [K13447; EC 1.6.3.-, 1.11.1.-]
112196847: respiratory burst oxidase homolog protein D [K13447; EC 1.6.3.-, 1.11.1.-]
121048790: respiratory burst oxidase homolog protein B-like isoform X1 [K13447; EC 1.6.3.-, 1.11.1.-]
112197104: cyclic nucleotide-gated ion channel 17 [K27629]
112163923: cyclic nucleotide-gated ion channel 1 isoform X2 [K05391]
112165262: cyclic nucleotide-gated ion channel 1-like isoform X1 [K05391]
112165538: cyclic nucleotide-gated ion channel 1 isoform X1 [K05391]
112165830: protein CNGC15b [K05391]
112166647: cyclic nucleotide-gated ion channel 1 [K05391]
112167227: cyclic nucleotide-gated ion channel 4 [K05391]
112168404: cyclic nucleotide-gated ion channel 1 [K05391]
112170024: cyclic nucleotide-gated ion channel 1 [K05391]
112170079: cyclic nucleotide-gated ion channel 1 [K05391]
112170427: probable cyclic nucleotide-gated ion channel 14 [K05391]
112171032: cyclic nucleotide-gated ion channel 1 [K05391]
112171341: cyclic nucleotide-gated ion channel 1 [K05391]
112171400: cyclic nucleotide-gated ion channel 2 isoform X1 [K05391]
112171414: cyclic nucleotide-gated ion channel 1 isoform X1 [K05391]
112172594: cyclic nucleotide-gated ion channel 1 [K05391]
112174524: cyclic nucleotide-gated ion channel 1 [K05391]
112174870: LOW QUALITY PROTEIN: cyclic nucleotide-gated ion channel 1 [K05391]
112175924: cyclic nucleotide-gated ion channel 1 [K05391]
112176537: probable cyclic nucleotide-gated ion channel 16 [K05391]
112176919: cyclic nucleotide-gated ion channel 1 [K05391]
112179039: probable cyclic nucleotide-gated ion channel 20, chloroplastic isoform X1 [K05391]
112179627: cyclic nucleotide-gated ion channel 1-like [K05391]
112179648: cyclic nucleotide-gated ion channel 1 [K05391]
112181969: cyclic nucleotide-gated ion channel 1 [K05391]
112182313: cyclic nucleotide-gated ion channel 1 isoform X1 [K05391]
112182534: cyclic nucleotide-gated ion channel 1 isoform X1 [K05391]
112182654: uncharacterized protein LOC112182654 [K05391]
112182788: cyclic nucleotide-gated ion channel 1 isoform X1 [K05391]
112182817: cyclic nucleotide-gated ion channel 1 [K05391]
112182837: cyclic nucleotide-gated ion channel 1 [K05391]
112183541: cyclic nucleotide-gated ion channel 1 isoform X1 [K05391]
112183571: cyclic nucleotide-gated ion channel 1 [K05391]
112183579: cyclic nucleotide-gated ion channel 1 [K05391]
112183667: cyclic nucleotide-gated ion channel 1 isoform X1 [K05391]
112183681: cyclic nucleotide-gated ion channel 1 [K05391]
112183691: cyclic nucleotide-gated ion channel 1 [K05391]
112184439: putative cyclic nucleotide-gated ion channel 8 [K05391]
112186184: cyclic nucleotide-gated ion channel 1 isoform X1 [K05391]
112186651: cyclic nucleotide-gated ion channel 1 [K05391]
112186754: probable cyclic nucleotide-gated ion channel 5 [K05391]
112187742: cyclic nucleotide-gated ion channel 1 isoform X1 [K05391]
112187902: cyclic nucleotide-gated ion channel 2 [K05391]
112188529: cyclic nucleotide-gated ion channel 1 [K05391]
112189062: cyclic nucleotide-gated ion channel 1 isoform X1 [K05391]
112189621: cyclic nucleotide-gated ion channel 1 [K05391]
112189875: cyclic nucleotide-gated ion channel 1 [K05391]
112189967: probable cyclic nucleotide-gated ion channel 20, chloroplastic [K05391]
112190158: cyclic nucleotide-gated ion channel 1 [K05391]
112190399: cyclic nucleotide-gated ion channel 18 [K05391]
112192457: cyclic nucleotide-gated ion channel 1-like [K05391]
112193308: probable cyclic nucleotide-gated ion channel 10 isoform X1 [K05391]
112193463: cyclic nucleotide-gated ion channel 1 [K05391]
112194145: cyclic nucleotide-gated ion channel 1 [K05391]
112194777: cyclic nucleotide-gated ion channel 1 isoform X1 [K05391]
112194792: cyclic nucleotide-gated ion channel 1 isoform X1 [K05391]
112194966: cyclic nucleotide-gated ion channel 1 isoform X1 [K05391]
112198457: cyclic nucleotide-gated ion channel 1 [K05391]
112200234: cyclic nucleotide-gated ion channel 1 isoform X1 [K05391]
112200808: cyclic nucleotide-gated ion channel 1 isoform X1 [K05391]
112201578: cyclic nucleotide-gated ion channel 1 [K05391]
112202285: cyclic nucleotide-gated ion channel 1 [K05391]
112202585: cyclic nucleotide-gated ion channel 1 [K05391]
121048775: cyclic nucleotide-gated ion channel 1-like [K05391]
112174657: calmodulin-like protein 8 [K02183]
112176221: calmodulin [K02183]
112176388: probable calcium-binding protein CML46 [K02183]
112182537: calmodulin-1 [K02183]
112182538: calmodulin [K02183]
112187729: probable calcium-binding protein CML46 [K02183]
112192749: calmodulin-7 [K02183]
112192750: calmodulin-7 [K02183]
112195342: calmodulin-7 [K02183]
112200670: calcium-binding protein CP1 [K02183]
112201173: probable calcium-binding protein CML46 [K02183]
112164447: probable calcium-binding protein CML27 [K13448]
112168156: probable calcium-binding protein CML48 [K13448]
112168927: calmodulin-like protein 3 [K13448]
112172229: probable calcium-binding protein CML41 [K13448]
112173213: calmodulin-like protein 30 [K13448]
112173260: probable calcium-binding protein CML44 [K13448]
112173763: probable calcium-binding protein CML44 [K13448]
112175874: probable calcium-binding protein CML15 [K13448]
112176996: probable calcium-binding protein CML18 [K13448]
112178747: putative calcium-binding protein CML19 [K13448]
112178793: putative calcium-binding protein CML19 [K13448]
112178890: probable calcium-binding protein CML13 [K13448]
112179083: probable calcium-binding protein CML27 [K13448]
112185574: probable calcium-binding protein CML18 [K13448]
112187185: probable calcium-binding protein CML36 [K13448]
112187940: probable calcium-binding protein CML41 [K13448]
112189164: calmodulin-like protein 30 [K13448]
112189852: caltractin [K13448]
112190110: putative calcium-binding protein CML19 [K13448]
112191667: polcalcin Che a 3 [K13448]
112191851: calcium-binding protein CBP [K13448]
112192399: probable calcium-binding protein CML23 [K13448]
112193041: calcium-binding protein CML42 [K13448]
112193504: calmodulin-like protein 8 [K13448]
112196518: calmodulin-like protein 7 [K13448]
112197653: probable calcium-binding protein CML22 isoform X1 [K13448]
112198034: probable calcium-binding protein CML25 [K13448]
112198337: probable calcium-binding protein CML16 [K13448]
112202429: probable calcium-binding protein CML21 [K13448]
112203826: probable calcium-binding protein CML13 [K13448]
121049398: polcalcin Phl p 7-like [K13448]
112194641: NO-associated protein 1, chloroplastic/mitochondrial isoform X2 [K13427]
112176483: mitogen-activated protein kinase 4 [K20600; EC 2.7.11.24]
112181742: mitogen-activated protein kinase homolog MMK2 [K20600; EC 2.7.11.24]
112166163: LRR receptor-like serine/threonine-protein kinase FLS2 [K13420; EC 2.7.11.1]
112176566: BRASSINOSTEROID INSENSITIVE 1-associated receptor kinase 1 [K13416; EC 2.7.10.1, 2.7.11.1]
112174560: elongation factor Tu, mitochondrial [K02358]
112177230: elongation factor Tu, chloroplastic [K02358]
112187125: elongation factor Tu, chloroplastic [K02358]
112177092: mitogen-activated protein kinase kinase kinase 1 [K13414; EC 2.7.11.25]
112189155: mitogen-activated protein kinase kinase 6 isoform X1 [K04368; EC 2.7.12.2]
112187179: mitogen-activated protein kinase kinase 5 [K13413; EC 2.7.12.2]
112189195: mitogen-activated protein kinase kinase 5 [K13413; EC 2.7.12.2]
112189565: mitogen-activated protein kinase kinase 5 [K13413; EC 2.7.12.2]
112164963: mitogen-activated protein kinase 3 [K20536; EC 2.7.11.24]
112185569: mitogen-activated protein kinase homolog MMK1 [K14512; EC 2.7.11.24]
112164486: WRKY transcription factor WRKY24 [K13424]
112192343: probable WRKY transcription factor 33 [K13424]
112181808: LOW QUALITY PROTEIN: WRKY transcription factor 22-like [K13425]
112178891: LOW QUALITY PROTEIN: probable WRKY transcription factor 29 [K13426]
112187355: glycerol kinase [K00864; EC 2.7.1.30]
112169514: pathogenesis-related leaf protein 6 [K13449]
112169567: pathogenesis-related protein 1 [K13449]
112170085: pathogenesis-related protein 1 [K13449]
112170086: pathogenesis-related protein 1 [K13449]
112170584: pathogenesis-related protein 1A [K13449]
112170585: pathogenesis-related protein 1A [K13449]
112170586: pathogenesis-related protein 1 [K13449]
112170587: pathogenesis-related protein 1 [K13449]
112170590: pathogenesis-related protein 1 [K13449]
112170593: pathogenesis-related protein 1 [K13449]
112170594: pathogenesis-related protein 1 [K13449]
112170595: pathogenesis-related protein 1 [K13449]
112170596: pathogenesis-related protein 1 [K13449]
112170600: pathogenesis-related protein 1 [K13449]
112172369: pathogenesis-related protein PR-1 type [K13449]
112172966: basic form of pathogenesis-related protein 1 [K13449]
112174808: pathogenesis-related leaf protein 6 [K13449]
112203118: pathogenesis-related protein 1 [K13449]
112165832: pathogenesis-related genes transcriptional activator PTI5 [K13433]
112166665: pathogenesis-related genes transcriptional activator PTI6 [K13434]
112193059: pto-interacting protein 1 [K13436; EC 2.7.11.1]
112197490: pto-interacting protein 1 [K13436; EC 2.7.11.1]
112198175: PTI1-like tyrosine-protein kinase 3 [K13436; EC 2.7.11.1]
112204022: pto-interacting protein 1 isoform X1 [K13436; EC 2.7.11.1]
112168396: RPM1-interacting protein 4-like [K13456]
112169336: RPM1-interacting protein 4 [K13456]
112164710: disease resistance protein RPM1 [K13457]
112164711: disease resistance protein RPM1 [K13457]
112166672: disease resistance protein RPM1 isoform X1 [K13457]
112166674: disease resistance protein RPM1 [K13457]
112166939: disease resistance protein RPM1 [K13457]
112169463: disease resistance protein RPM1 isoform X1 [K13457]
112169506: disease resistance protein RPM1 [K13457]
112169612: disease resistance protein RPM1 [K13457]
112171344: disease resistance protein RPM1 [K13457]
112171661: disease resistance protein RPM1 [K13457]
112174762: disease resistance protein RPM1 [K13457]
112175892: disease resistance protein RPM1 [K13457]
112176062: disease resistance protein RPM1 [K13457]
112176775: disease resistance protein RPM1 [K13457]
112176970: disease resistance protein RPM1 [K13457]
112176981: disease resistance protein RPM1 [K13457]
112176998: disease resistance protein RPM1 [K13457]
112176999: disease resistance protein RPM1 [K13457]
112180139: disease resistance protein RPM1 isoform X1 [K13457]
112180364: disease resistance protein RPM1 isoform X2 [K13457]
112180365: disease resistance protein RPM1 [K13457]
112180450: disease resistance protein RPM1 [K13457]
112181290: disease resistance protein RPM1 [K13457]
112184295: disease resistance protein RPM1 [K13457]
112184307: disease resistance protein RPM1 [K13457]
112185206: disease resistance protein RPM1 [K13457]
112185208: disease resistance protein RPM1 [K13457]
112189130: disease resistance protein RPM1 [K13457]
112195912: disease resistance protein RPM1 [K13457]
112196198: disease resistance protein RPM1 isoform X1 [K13457]
112201464: disease resistance protein RPM1 isoform X1 [K13457]
112202667: disease resistance protein RPM1 [K13457]
112203419: disease resistance protein RPM1 [K13457]
112203422: disease resistance protein RPM1 [K13457]
112196948: cysteine and histidine-rich domain-containing protein RAR1 [K13458]
112182055: protein SGT1 homolog [K12795]
112172050: endoplasmin homolog [K09487]
112190189: heat shock protein 90-6, mitochondrial [K09487]
112198293: heat shock protein 90-5, chloroplastic isoform X1 [K09487]
112173998: heat shock protein 83 [K04079]
112180479: heat shock protein 83 [K04079]
112181743: heat shock protein 83 [K04079]
112201640: heat shock protein 90-2 [K04079]
112173182: probable disease resistance protein At1g61190 [K13459]
112202281: disease resistance protein At4g27190 [K13459]
112202948: probable disease resistance protein At4g27220 [K13459]
112186587: probable serine/threonine-protein kinase PBL7 [K13430; EC 2.7.11.1]
112196568: serine/threonine-protein kinase PBS1 [K13430; EC 2.7.11.1]
112179680: protein EDS1L [K18875]
112189121: protein EDS1L [K18875]
112169736: probable cysteine protease RD19D [K01373; EC 3.4.22.41]
112171688: cysteine protease RD19A [K01373; EC 3.4.22.41]
112172589: cysteine proteinase 15A [K01373; EC 3.4.22.41]
112168776: 3-ketoacyl-CoA synthase 4 [K15397; EC 2.3.1.199]
112169542: 3-ketoacyl-CoA synthase 11 [K15397; EC 2.3.1.199]
112169592: 3-ketoacyl-CoA synthase 4 [K15397; EC 2.3.1.199]
112170275: 3-ketoacyl-CoA synthase 19 [K15397; EC 2.3.1.199]
112171065: 3-ketoacyl-CoA synthase 4 [K15397; EC 2.3.1.199]
112171233: 3-ketoacyl-CoA synthase 17 [K15397; EC 2.3.1.199]
112171831: 3-ketoacyl-CoA synthase 6 [K15397; EC 2.3.1.199]
112171863: 3-ketoacyl-CoA synthase 10 [K15397; EC 2.3.1.199]
112174521: 3-ketoacyl-CoA synthase 4 [K15397; EC 2.3.1.199]
112174779: 3-ketoacyl-CoA synthase 4 [K15397; EC 2.3.1.199]
112180806: 3-ketoacyl-CoA synthase 19 [K15397; EC 2.3.1.199]
112182122: 3-ketoacyl-CoA synthase 1 [K15397; EC 2.3.1.199]
112184738: uncharacterized protein LOC112184738 [K15397; EC 2.3.1.199]
112186018: 3-ketoacyl-CoA synthase 19 [K15397; EC 2.3.1.199]
112186661: 3-ketoacyl-CoA synthase 11 [K15397; EC 2.3.1.199]
112189629: 3-ketoacyl-CoA synthase 4 [K15397; EC 2.3.1.199]
112198004: 3-ketoacyl-CoA synthase 11 [K15397; EC 2.3.1.199]
112198227: 3-ketoacyl-CoA synthase 6 [K15397; EC 2.3.1.199]
112201921: 3-ketoacyl-CoA synthase 12 [K15397; EC 2.3.1.199]
112185585: WRKY transcription factor 1 [K18834]
112164550: LOW QUALITY PROTEIN: probable WRKY transcription factor 2 [K18835]
112192514: probable WRKY transcription factor 2 [K18835]
112164070: receptor-like protein EIX2 [K13466]
112167609: receptor-like protein EIX2 [K13466]
112168208: leucine-rich repeat receptor protein kinase MSL1 [K13466]
112168266: LRR receptor-like serine/threonine-protein kinase FLS2 [K13466]
112168302: receptor-like protein EIX2 [K13466]
112172431: receptor-like protein EIX2 [K13466]
112175454: receptor-like protein EIX2 [K13466]
112176183: receptor-like protein EIX1 isoform X1 [K13466]
112177646: receptor-like protein 19 [K13466]
112177651: receptor-like protein EIX2 [K13466]
112177671: LOW QUALITY PROTEIN: receptor-like protein EIX1 [K13466]
112177673: receptor-like protein EIX2 [K13466]
112177801: receptor-like protein EIX2 [K13466]
112177867: receptor-like protein EIX1 [K13466]
112177987: receptor-like protein EIX2 [K13466]
112178608: receptor-like protein EIX2 isoform X1 [K13466]
112178609: receptor-like protein EIX2 [K13466]
112178610: receptor-like protein EIX2 isoform X1 [K13466]
112178611: receptor-like protein EIX2 [K13466]
112179562: receptor-like protein EIX1 [K13466]
112179920: receptor-like protein EIX2 [K13466]
112180404: receptor-like protein EIX2 [K13466]
112184675: LOW QUALITY PROTEIN: receptor-like protein EIX1 [K13466]
112185677: receptor-like protein EIX1 [K13466]
112185948: receptor-like protein EIX1 [K13466]
112187191: receptor-like protein EIX1 [K13466]
112187223: receptor-like protein EIX2 [K13466]
112188893: LOW QUALITY PROTEIN: receptor-like protein EIX1 [K13466]
112189485: receptor-like protein EIX2 isoform X1 [K13466]
112189580: receptor-like protein EIX1 [K13466]
112189791: receptor-like protein EIX2 [K13466]
112190617: receptor-like protein EIX1 isoform X1 [K13466]
112194190: receptor-like protein EIX2 [K13466]
112196681: LRR receptor-like serine/threonine-protein kinase GSO1 [K13466]
112198366: receptor-like protein EIX2 [K13466]
112202581: receptor-like protein EIX2 [K13466]
112202737: receptor-like protein EIX2 [K13466]
112203107: receptor-like protein EIX1 [K13466]
112203232: receptor-like protein EIX2 [K13466]
112203248: receptor-like protein EIX2 [K13466]
112203261: receptor-like protein EIX2 [K13466]
112203276: receptor-like protein EIX2 [K13466]
112203279: receptor-like protein EIX2 [K13466]
112203283: receptor-like protein EIX2 [K13466]
112203286: receptor-like protein EIX2 isoform X1 [K13466]
112203295: receptor-like protein EIX2 isoform X1 [K13466]
112203457: receptor-like protein EIX2 [K13466]
112203738: receptor-like protein EIX2 [K13466]
112187135: chitin elicitor receptor kinase 1 isoform X1 [K13429]
112201373: lysM domain receptor-like kinase 3 isoform X1 [K13429]
